One subsystem of 2490856.3 (emmamglass/ProbioticsAndWomensHealth), a genome-scale metabolic model of Paenibacillus oralis: 3 reactions and 2 genes.
The model file names no subsystems; reactions are grouped by the subsystem or pathway that their identifiers have in BiGG, VMH, KEGG or MetaCyc, so a group may be only a fragment of its pathway.
Identifiers like plut:EI981_11810 are KEGG genes, often of other species, which seem to stand in for this genome's matching genes.

1. 4-Methylcatechol:oxygen 2,3-oxidoreductase(decyclizing), EC 1.13.11.2
   4-Methylcatechol + O2 => 2-Hydroxy-5-methyl-cis,cis-muconic semialdehyde + H+  (cytosol)
   Genes: plut:EI981_11810

2. 3-Methylcatechol:oxygen 2,3-oxidoreductase(decyclizing), EC 1.13.11.2
   3-Methylcatechol + O2 => 2-Hydroxy-6-oxo-hept-2,4-dienoate + H+  (cytosol)
   Genes: plut:EI981_11810

3. 2-Hydroxy-5-Methyl-Cis,Cis-Muconate 2-Oxo-5-Methyl-Cis-Muconate Isomerase, EC 5.3.2.-
   2-Hydroxy-5-methyl-cis,cis-muconate <=> 2-Oxo-5-methyl-cis-muconate  (cytosol)
   Genes: bfm:BP422_19460

Genes: plut:EI981_11810, bfm:BP422_19460

Subsystem: Xylene degradation